EMBL GEMs Chitinophaga arvensicola DSM 3695: Reactions with no subsystem
Organism: Chitinophaga arvensicola DSM 3695
23 reactions and 13 genes.

1. Alcohol dehydrogenase (propanol) (ALCD3), EC 1.1.1.202
   NAD+ + 1-Propanol <-> H+ + NADH + Propanal  (cytosol)
   Genes: WP_089896861.1

2. Arsenate reductase (thioredoxin) (ASR2), EC 1.20.4.4
   Arsenate + Reduced thioredoxin -> Arsenite + H2O + Oxidized thioredoxin  (cytosol)
   Genes: WP_089896917.1

3. CYSS2, EC 2.5.1.47
   O-Acetyl-L-serine + Thiosulfate -> Acetate + S-Sulfo-L-cysteine  (cytosol)
   Genes: WP_089894699.1

4. SCYSSL (SCYSSL_1)
   2 Reduced glutathione + S-Sulfo-L-cysteine <-> L-Cysteine + Oxidized glutathione + H+ + Sulfite  (cytosol)

5. Biomass reaction (Growth)
   0.000215957 10-Formyltetrahydrofolate + 0.497466 L-Alanine + 0.000215957 S-Adenosyl-L-methionine + 0.286451 L-Arginine + 0.233442 L-Asparagine + 0.233442 L-Aspartate + 52.4155 ATP + 0.00504062 Calcium + 0.00504062 Chloride + 0.000557809 CoA + 9.68419e-05 Co2+ + 0.129292 CTP + 0.000686609 Cu2+ + 0.0886878 L-Cysteine + 0.0253397 DATP + 0.0261638 DCTP + 0.0261638 DGTP + 0.0253397 DTTP + 0.000215957 FAD + 0.00650293 Fe2+ + 0.00756142 Fe3+ + 0.254849 L-Glutamine + 0.254849 L-Glutamate + 0.59329 Glycine + 0.208303 GTP + 47.0666 H2O + 0.0917461 L-Histidine + 0.281354 L-Isoleucine + 0.189029 Potassium + 0.436303 L-Leucine + 0.332324 L-Lysine + 0.148832 L-Methionine + 0.00840103 Magnesium + 0.000215957 5,10-Methylenetetrahydrofolate + 0.000669178 Mn2+ + 9.68419e-05 Menaquinol 8 + 0.00177318 NAD+ + 0.000432883 NADP+ + 0.179414 L-Phenylalanine + 0.214074 L-Proline + 0.000215957 Pyridoxal 5'-phosphate + 0.000215957 Riboflavin + 0.208977 L-Serine + 0.004201 Sulfate + 0.000215957 5,6,7,8-Tetrahydrofolate + 0.000215957 Thiamine diphosphate + 0.245675 L-Threonine + 0.0550478 L-Tryptophan + 0.133541 L-Tyrosine + 0.0968419 Undecaprenyl-diphospho-N-acetylmuramoyl-(N-acetylglucosamine)-L-ala-D-glu-meso-2,6-diaminopimeloyl-D-ala-D-ala + 0.139553 UTP + 0.409798 L-Valine + 0.000330231 Zinc -> 52.2462 ADP + 52.2462 H+ + 52.242 Phosphate + 0.749462 Diphosphate  (cytosol)

6. Cysteine transaminase irreversible (CYSTAi), EC 2.6.1.3
   L-Glutamate + Mercaptopyruvate -> 2-Oxoglutarate + L-Cysteine  (cytosol)

7. Cystathionine b synthase (CYSTS_2)
   L-Homocysteine + L-Serine -> H2O + L Cystathionine  (cytosol)

8. Cystathionine g lyase (CYSTGL_1)
   H2O + L Cystathionine -> 2-Oxobutanoate + L-Cysteine + Ammonium  (cytosol)
   Genes: WP_089891446.1

9. 3 hydroxyacyl CoA dehydratase  3 hydroxydodecanoyl CoA (ECOAH5_2)
   (S)-3-Hydroxydodecanoyl-CoA <-> H2O + Trans Dodec 2 enoyl CoA  (cytosol)

10. NAD(P)H-flavin oxidoreductase (FLDO), EC 1.5.1.39
   Reduced FMN + NADP+ -> FMN + H+ + NADPH  (cytosol)
   Genes: WP_089904645.1

11. 3 hydroxyacyl CoA dehydrogenase  acetoacetyl CoA (HACD1_2)
   Acetoacetyl-CoA + H+ + NADH <-> NAD+ + S 3 Hydroxybutyryl CoA  (cytosol)
   Genes: WP_089892784.1 or WP_089902119.1

12. 3 hydroxyacyl CoA dehydratase  3 hydroxybutanoyl CoA (ECOAH1_2)
   S 3 Hydroxybutyryl CoA <-> Crotonoyl-CoA + H2O  (cytosol)

13. IMP cyclohydrolase (ICH), EC 3.5.4.10
   5-Formamido-1-(5-phospho-D-ribosyl)imidazole-4-carboxamide -> H2O + IMP  (cytosol)
   Genes: WP_089889974.1

14. 3-ketoacyl-CoA thiolase (KAT2), EC 2.3.1.9
   3-Oxohexanoyl-CoA + CoA -> Acetyl-CoA + Butanoyl-CoA  (cytosol)
   Genes: WP_089901932.1

15. Hydroxymethylglutaryl CoA synthase (ir) (HMGCOASi), EC 2.3.3.10
   Acetoacetyl-CoA + Acetyl-CoA + H2O -> CoA + H+ + Hydroxymethylglutaryl CoA  (cytosol)

16. 3-ketoacyl-CoA thiolase (KAT3), EC 2.3.1.9
   3-Oxooctanoyl-CoA + CoA -> Acetyl-CoA + Hexanoyl-CoA (n-C6:0CoA)  (cytosol)
   Genes: WP_089901932.1

17. 3-ketoacyl-CoA thiolase (KAT4), EC 2.3.1.9
   3-Oxodecanoyl-CoA + CoA -> Acetyl-CoA + Octanoyl-CoA (n-C8:0CoA)  (cytosol)
   Genes: WP_089901932.1

18. 3-ketoacyl-CoA thiolase (KAT5), EC 2.3.1.9
   3-Oxododecanoyl-CoA + CoA -> Acetyl-CoA + Decanoyl-CoA (n-C10:0CoA)  (cytosol)
   Genes: WP_089901932.1

19. 3-ketoacyl-CoA thiolase (KAT6), EC 2.3.1.9
   3-Oxotetradecanoyl-CoA + CoA -> Acetyl-CoA + Dodecanoyl-CoA (n-C12:0CoA)  (cytosol)
   Genes: WP_089901932.1

20. 3-ketoacyl-CoA thiolase (KAT7), EC 2.3.1.9
   3-Oxohexadecanoyl-CoA + CoA -> Acetyl-CoA + Tetradecanoyl-CoA (n-C14:0CoA)  (cytosol)
   Genes: WP_089901932.1

21. Phosphoglycerate kinase (PGK_1)
   3-Phospho-D-glyceroyl phosphate + ADP <-> 3-Phospho-D-glycerate + ATP  (cytosol)
   Genes: WP_089888952.1

22. Phosphoglycerate mutase (PGM_1), EC 5.4.2.12
   3-Phospho-D-glycerate <-> D-Glycerate 2-phosphate  (cytosol)
   Genes: WP_089891484.1 or WP_089900380.1

23. Xylose isomerase (XYLI2i), EC 5.3.1.5
   D-Fructose -> D-Glucose  (cytosol)
   Genes: WP_089902415.1